L-leucine biosynthesis in Rubricoccus marinus

Class: Amino-acid biosynthesis. Proteins placed by automatic annotation (unreviewed entries).

Sub-pathway: L-leucine from 3-methyl-2-oxobutanoate
Step 4 of 4: branched-chain-amino-acid transaminase (EC 2.6.1.42). Genes: ilvE (BSZ36_15140, A0A259U2H9)
  L-isoleucine + 2-oxoglutarate = (S)-3-methyl-2-oxopentanoate + L-glutamate [RHEA:24801]
  L-leucine + 2-oxoglutarate = 4-methyl-2-oxopentanoate + L-glutamate [RHEA:18321]
  L-valine + 2-oxoglutarate = 3-methyl-2-oxobutanoate + L-glutamate [RHEA:24813]
